Glycerol degradation via glycerol kinase pathway in Solidesulfovibrio carbinolicus

Class: Polyol metabolism. Proteins placed by automatic annotation (unreviewed entries).

Sub-pathway: sn-glycerol 3-phosphate from glycerol
Step 1 of 1: glycerol kinase (EC 2.7.1.30). Genes: glpK (C3Y92_12705, A0A4P6I2I3)
  glycerol + ATP = sn-glycerol 3-phosphate + ADP + H(+) [RHEA:21644]
